Pyrimidine metabolism - Kocuria sp. KD4
KEGG pathway kod00240
Organism: Kocuria sp. KD4 (Prokaryotes > Bacteria > Actinomycetota > Kocuria)
Genes are placed on KEGG's reference pathway by orthology. The organism may not use every step.
Class: Metabolism > Nucleotide metabolism

Pyrimidine deoxyribonucleotide biosynthesis, UDP => dTTP (module M00938, complete in this genome)
(1) UDP => dUDP. dUDP + Thioredoxin disulfide + H2O <=> Thioredoxin + UDP (R02018, EC 1.17.4.1). Catalysed by ribonucleoside-diphosphate reductase alpha chain: nrdE (HBK84_06085); ribonucleoside-diphosphate reductase beta chain: nrdF (HBK84_07390).
(2) dUDP <=> dUTP. ATP + dUDP <=> ADP + dUTP (R02331, EC 2.7.4.6). Catalysed by nucleoside-diphosphate kinase: ndk (HBK84_05865).
(3) dUTP => dUMP. dUTP + H2O <=> dUMP + Diphosphate (R02100, EC 3.6.1.23). Catalysed by dUTP diphosphatase: dut (HBK84_07490).
(4) dUMP => dTMP. dUMP + 5,10-Methylenetetrahydrofolate <=> Dihydrofolate + dTMP (R02101, EC 2.1.1.45). Catalysed by thymidylate synthase: HBK84_03120.
(5) dTMP => dTDP. ATP + dTMP <=> ADP + dTDP (R02094, EC 2.7.4.9). Catalysed by dTMP kinase: HBK84_10030.
(6) dTDP <=> dTTP. ATP + dTDP <=> ADP + dTTP (R02093, EC 2.7.4.6). Catalysed by nucleoside-diphosphate kinase: ndk.

Pyrimidine ribonucleotide biosynthesis, UMP => UDP/UTP,CDP/CTP (module M00052, complete in this genome)
(1) UMP <=> UDP. ATP + UMP <=> ADP + UDP (R00158, EC 2.7.4.22). Catalysed by uridylate kinase: HBK84_08645.
(2) UDP <=> UTP. ATP + UDP <=> ADP + UTP (R00156, EC 2.7.4.6). Catalysed by nucleoside-diphosphate kinase: ndk.
(3) UTP => CTP. ATP + UTP + Ammonia <=> ADP + Orthophosphate + CTP (R00571, EC 6.3.4.2). Catalysed by CTP synthase: HBK84_08180. Alternatively: ATP + UTP + L-Glutamine + H2O <=> ADP + Orthophosphate + CTP + L-Glutamate (R00573, EC 6.3.4.2). Catalysed by CTP synthase: HBK84_08180.
(4) CTP <=> CDP. ATP + CDP <=> ADP + CTP (R00570, EC 2.7.4.6). Catalysed by nucleoside-diphosphate kinase: ndk.

Deoxyribonucleotide biosynthesis, ADP/GDP/CDP/UDP => dATP/dGTP/dCTP/dUTP (module M00053, complete in this genome)
(1) ADP => dADP. dADP + Thioredoxin disulfide + H2O <=> Thioredoxin + ADP (R02017, EC 1.17.4.1). Catalysed by ribonucleoside-diphosphate reductase alpha chain: nrdE; ribonucleoside-diphosphate reductase beta chain: nrdF.
(2) dADP => dATP. ATP + dADP <=> ADP + dATP (R01137, EC 2.7.4.6). Catalysed by nucleoside-diphosphate kinase: ndk.
(3) New starting compound: GDP => dGDP. dGDP + Thioredoxin disulfide + H2O <=> GDP + Thioredoxin (R02019, EC 1.17.4.1). Catalysed by ribonucleoside-diphosphate reductase alpha chain: nrdE; ribonucleoside-diphosphate reductase beta chain: nrdF.
(4) dGDP => dGTP. ATP + dGDP <=> ADP + dGTP (R01857, EC 2.7.4.6). Catalysed by nucleoside-diphosphate kinase: ndk.
(5) New starting compound: CDP => dCDP. dCDP + Thioredoxin disulfide + H2O <=> Thioredoxin + CDP (R02024, EC 1.17.4.1). Catalysed by ribonucleoside-diphosphate reductase alpha chain: nrdE; ribonucleoside-diphosphate reductase beta chain: nrdF.
(6) dCDP <=> dCTP. ATP + dCDP <=> ADP + dCTP (R02326, EC 2.7.4.6). Catalysed by nucleoside-diphosphate kinase: ndk.
(7) New starting compound: UDP => dUDP. Reaction R02018 (nrdE, nrdF), as in step 1 of module M00938.
(8) dUDP <=> dUTP. Reaction R02331 (ndk), as in step 2 of module M00938.

De novo pyrimidine biosynthesis, glutamine (+ PRPP) => UMP (module M00051, partly present)
(1) L-Glutamine => Carbamoyl phosphate. 2 ATP + L-Glutamine + HCO3- + H2O <=> 2 ADP + Orthophosphate + L-Glutamate + Carbamoyl phosphate (R00575, EC 6.3.5.5). Catalysed by carbamoyl-phosphate synthase large subunit: carB (HBK84_07000); carbamoyl-phosphate synthase small subunit: carA (HBK84_07005).
(2) Carbamoyl phosphate => N-Carbamoyl-L-aspartate. Carbamoyl phosphate + L-Aspartate <=> Orthophosphate + N-Carbamoyl-L-aspartate (R01397, EC 2.1.3.2). Catalysed by aspartate carbamoyltransferase catalytic subunit: HBK84_07020.
(3) N-Carbamoyl-L-aspartate <=> (S)-Dihydroorotate. (S)-Dihydroorotate + H2O <=> N-Carbamoyl-L-aspartate (R01993, EC 3.5.2.3). Catalysed by dihydroorotase: HBK84_07015.
(4) (S)-Dihydroorotate <=> Orotate. (S)-Dihydroorotate + Quinone <=> Orotate + Hydroquinone (R01868, EC 1.3.5.2). Catalysed by dihydroorotate dehydrogenase: HBK84_06815.
(5) Orotate + 5-Phospho-alpha-D-ribose 1-diphosphate <=> Orotidine 5'-phosphate. Orotidine 5'-phosphate + Diphosphate <=> Orotate + 5-Phospho-alpha-D-ribose 1-diphosphate (R01870, EC 2.4.2.10). Catalysed by orotate phosphoribosyltransferase: HBK84_01060.
(6) Orotidine 5'-phosphate => UMP. Orotidine 5'-phosphate <=> UMP + CO2 (R00965, EC 4.1.1.23). Catalysed by orotidine-5'-phosphate decarboxylase: pyrF (HBK84_06995).

Further reactions
* 3-Oxopropanoate => 3-Hydroxypropanoate. 3-Hydroxypropanoate + NADP+ <=> 3-Oxopropanoate + NADPH + H+ (R09289, EC 1.1.1.-). Catalysed by 3-hydroxypropanoate dehydrogenase: HBK84_11510.
* Uracil => UMP. UMP + Diphosphate <=> Uracil + 5-Phospho-alpha-D-ribose 1-diphosphate (R00966, EC 2.4.2.9). Catalysed by uracil phosphoribosyltransferase: upp (HBK84_01730); pyrimidine operon attenuation protein / uracil phosphoribosyltransferase: pyrR (HBK84_07025).
* UMP => Uridine. UMP + H2O <=> Uridine + Orthophosphate (R00963, EC 3.1.3.5). Catalysed by 5'/3'-nucleotidase: HBK84_11895.
* dUMP => dUDP. ATP + dUMP <=> ADP + dUDP (R02098, EC 2.7.4.9). Catalysed by dTMP kinase: HBK84_10030.
* dUMP => Deoxyuridine. dUMP + H2O <=> Deoxyuridine + Orthophosphate (R02102, EC 3.1.3.5). Catalysed by 5'/3'-nucleotidase: HBK84_11895.
* Deoxyuridine => dUMP. ATP + Deoxyuridine <=> ADP + dUMP (R02099, EC 2.7.1.21). Catalysed by thymidine kinase: HBK84_01055.
* Deoxyuridine <=> Uracil. Deoxyuridine + Orthophosphate <=> Uracil + 2-Deoxy-D-ribose 1-phosphate (R02484, EC 2.4.2.4). Catalysed by thymidine phosphorylase: HBK84_10105.
* dTMP => Thymidine. dTMP + H2O <=> Thymidine + Orthophosphate (R01569, EC 3.1.3.5). Catalysed by 5'/3'-nucleotidase: HBK84_11895.
* Thymidine => dTMP. ATP + Thymidine <=> ADP + dTMP (R01567, EC 2.7.1.21). Catalysed by thymidine kinase: HBK84_01055.
* Thymidine <=> Thymine + 2-Deoxy-D-ribose 1-phosphate. Thymidine + Orthophosphate <=> Thymine + 2-Deoxy-D-ribose 1-phosphate (R01570, EC 2.4.2.4). Catalysed by thymidine phosphorylase: HBK84_10105.
* dTTP => dTMP. dTTP + H2O <=> dTMP + Diphosphate (R11323, EC 3.6.1.-). Catalysed by nucleoside triphosphate pyrophosphatase: HBK84_09020.
* UTP => UMP. UTP + H2O <=> UMP + Diphosphate (R00662, EC 3.6.1.-). Catalysed by nucleoside triphosphate pyrophosphatase: HBK84_09020.
* CTP => CMP. CTP + H2O <=> CMP + Diphosphate (R00515, EC 3.6.1.-). Catalysed by nucleoside triphosphate pyrophosphatase: HBK84_09020.
* CMP => Cytidine. CMP + H2O <=> Cytidine + Orthophosphate (R00511, EC 3.1.3.5). Catalysed by 5'/3'-nucleotidase: HBK84_11895.
* CMP <=> CDP. ATP + CMP <=> ADP + CDP (R00512, EC 2.7.4.25). Catalysed by CMP/dCMP kinase: cmk (HBK84_08085).
* dCMP => Deoxycytidine. dCMP + H2O <=> Deoxycytidine + Orthophosphate (R01664, EC 3.1.3.5). Catalysed by 5'/3'-nucleotidase: HBK84_11895.
* dCMP <=> dCDP. ATP + dCMP <=> ADP + dCDP (R01665, EC 2.7.4.25). Catalysed by CMP/dCMP kinase: cmk.
* 2'-Deoxy-5-hydroxymethylcytidine-5'-diphosphate => 2'-Deoxy-5-hydroxymethylcytidine-5'-triphosphate. 2'-Deoxy-5-hydroxymethylcytidine-5'-diphosphate + ATP <=> 2'-Deoxy-5-hydroxymethylcytidine-5'-triphosphate + ADP (R00139, EC 2.7.4.6). Catalysed by nucleoside-diphosphate kinase: ndk.
* Deoxycytidine => Deoxyuridine. Deoxycytidine + H2O <=> Deoxyuridine + Ammonia (R02485, EC 3.5.4.5). Catalysed by cytidine deaminase: HBK84_09500.
* dCTP => dUTP. dCTP + H2O <=> dUTP + Ammonia (R02325, EC 3.5.4.13). Catalysed by dCTP deaminase: HBK84_02035.
* Cytidine => Uridine. Cytidine + H2O <=> Uridine + Ammonia (R01878, EC 3.5.4.5). Catalysed by cytidine deaminase: HBK84_09500.
* 3'-UMP => Uridine. 3'-UMP + H2O <=> Uridine + Orthophosphate (R01877, EC 3.1.3.6). Catalysed by 5'/3'-nucleotidase: HBK84_11895.
* 3'-CMP => Cytidine. 3'-CMP + H2O <=> Cytidine + Orthophosphate (R02370, EC 3.1.3.6). Catalysed by 5'/3'-nucleotidase: HBK84_11895.

Modules complete in this genome
* Pyrimidine ribonucleotide biosynthesis, UMP => UDP/UTP,CDP/CTP (M00052)
* Deoxyribonucleotide biosynthesis, ADP/GDP/CDP/UDP => dATP/dGTP/dCTP/dUTP (M00053)
* Pyrimidine deoxyribonucleotide biosynthesis, UDP => dTTP (M00938)
